Organism: Physcomitrium patens
Source: MapMan bin assignment (PLAZA 5.0)

MAPKK-kinase (3):
- LOC112274183 (mitogen-activated protein kinase kinase kinase NPK1)
- Pp3c18_40
- Pp3c18_50

MAPK-kinase (3):
LOC112293702 LOC112287228 LOC112277391

MAP-kinase (4):
LOC112289634, LOC112288821, LOC112278081, LOC112284802

MapMan bin: Cell cycle organisation > cytokinesis > phragmoplast disassembly > NACK-PQR signalling pathway
Identifier: 13.4.4.1
Parent bin: Cell cycle organisation > cytokinesis > phragmoplast disassembly
Child terms with annotated genes: Cell cycle organisation > cytokinesis > phragmoplast disassembly > NACK-PQR signalling pathway > MAPKK-kinase (NPK/ANP) (3); Cell cycle organisation > cytokinesis > phragmoplast disassembly > NACK-PQR signalling pathway > MAPK-kinase (NQK/ANQ) (3); Cell cycle organisation > cytokinesis > phragmoplast disassembly > NACK-PQR signalling pathway > MAP-kinase (NRK/MPK) (4)
